# Csa04g062700 targets

Organism: Camelina sativa
Source: PlantRegMap
Method: promoter motif matches that lie in conserved elements or pass the FunTFBS conservation filter

Targets with a functional binding site (FunTFBS) (719):
Csa00555s160, Csa00609s010, Csa01g002680, Csa01g003210, Csa01g005520, Csa01g006080, Csa01g006370, Csa01g006910, Csa01g007080, Csa01g008760, Csa01g010370, Csa01g010460, Csa01g010990, Csa01g012980, Csa01g013480, Csa01g015620, Csa01g015970, Csa01g016300, Csa01g016310, Csa01g016600, Csa01g017700, Csa01g020110, Csa01g022290, Csa01g024380, Csa01g030390,
Csa01g030420, Csa01g032260, Csa01g033420, Csa01g043920, Csa01g044180, Csa02g001910, Csa02g008000, Csa02g011250, Csa02g022850, Csa02g033430, Csa02g040570, Csa02g041710, Csa02g042810, Csa02g043080, Csa02g043310, Csa02g044710, Csa02g049770, Csa02g058410, Csa02g062000, Csa02g062860, Csa02g064550, Csa02g069730, Csa02g069740, Csa02g070870, Csa02g072070,
Csa02g072080, Csa02g074000, Csa02g075130, Csa02g075410, Csa02g076040, Csa03g004350, Csa03g004750, Csa03g005620, Csa03g006580, Csa03g007200, Csa03g009990, Csa03g010230, Csa03g011230, Csa03g011240, Csa03g012150, Csa03g012160, Csa03g014280, Csa03g016850, Csa03g018610, Csa03g021480, Csa03g022890, Csa03g022920, Csa03g023790, Csa03g023800, Csa03g024250,
Csa03g024370, Csa03g024870, Csa03g025260, Csa03g028370, Csa03g028450, Csa03g028620, Csa03g028780, Csa03g029230, Csa03g030810, Csa03g031680, Csa03g036150, Csa03g036910, Csa03g037690, Csa03g038350, Csa03g051560, Csa03g055410, Csa03g058370, Csa03g058460, Csa03g060850, Csa03g061060, Csa04g008430, Csa04g009400, Csa04g011440, Csa04g011450, Csa04g030920,
Csa04g035160, Csa04g036820, Csa04g037500, Csa04g038080, Csa04g038300, Csa04g038710, Csa04g038780, Csa04g041870, Csa04g042980, Csa04g043100, Csa04g043940, Csa04g044600, Csa04g045010, Csa04g045140, Csa04g046490, Csa04g046840, Csa04g047110, Csa04g047330, Csa04g049750, Csa04g049760, Csa04g050870, Csa04g050880, Csa04g053080, Csa04g053700, Csa04g054760,
Csa04g055170, Csa04g055550, Csa04g059300, Csa04g060690, Csa04g060700, Csa04g061050, Csa04g061580, Csa04g061820, Csa04g062250, Csa04g062350, Csa04g062360, Csa04g066030, Csa04g067920, Csa05g001340, Csa05g004300, Csa05g006560, Csa05g007000, Csa05g007030, Csa05g008870, Csa05g011530, Csa05g012320, Csa05g012620, Csa05g013490, Csa05g014170, Csa05g014850,
Csa05g016530, Csa05g016540, Csa05g017370, Csa05g024290, Csa05g026920, Csa05g030530, Csa05g034150, Csa05g034260, Csa05g035030, Csa05g035470, Csa05g038150, Csa05g041400, Csa05g044650, Csa05g053560, Csa05g059370, Csa05g067460, Csa05g079860, Csa05g080000, Csa05g081410, Csa05g085660, Csa05g085820, Csa05g086090, Csa05g086100, Csa05g086390, Csa05g088820,
Csa05g089250, Csa05g089520, Csa05g091590, Csa05g092090, Csa05g092300, Csa05g093960, Csa05g094370, Csa05g094590, Csa05g095100, Csa05g095190, Csa05g095570, Csa05g095730, Csa06g002230, Csa06g002310, Csa06g002320, Csa06g002330, Csa06g002920, Csa06g002940, Csa06g006280, Csa06g006690, Csa06g007090, Csa06g020380, Csa06g025180, Csa06g026370, Csa06g026500,
Csa06g026770, Csa06g027170, Csa06g027250, Csa06g028040, Csa06g030220, Csa06g031060, Csa06g031290, Csa06g034270, Csa06g034380, Csa06g037570, Csa06g037670, Csa06g037680, Csa06g038530, Csa06g040000, Csa06g040010, Csa06g043060, Csa06g044820, Csa06g048870, Csa06g050080, Csa06g050750, Csa06g052280, Csa06g053510, Csa06g054360, Csa07g001250, Csa07g001760,
Csa07g002260, Csa07g002270, Csa07g002960, Csa07g003870, Csa07g004460, Csa07g004490, Csa07g005090, Csa07g007470, Csa07g007480, Csa07g010060, Csa07g014720, Csa07g014730, Csa07g015150, Csa07g028050, Csa07g029870, Csa07g032480, Csa07g035800, Csa07g036050, Csa07g036590, Csa07g036720, Csa07g037190, Csa07g037200, Csa07g038080, Csa07g038260, Csa07g038510,
Csa07g038580, Csa07g038760, Csa07g046790, Csa07g046800, Csa07g047810, Csa07g048440, Csa07g052080, Csa07g052090, Csa07g052150, Csa07g052340, Csa07g053100, Csa07g059080, Csa07g060080, Csa07g060090, Csa07g061080, Csa07g062190, Csa08g002960, Csa08g004940, Csa08g005150, Csa08g006200, Csa08g006470, Csa08g006790, Csa08g006900, Csa08g008450, Csa08g013760,
Csa08g015120, Csa08g023380, Csa08g023390, Csa08g023560, Csa08g028280, Csa08g028290, Csa08g033250, Csa08g034340, Csa08g050410, Csa08g053680, Csa08g053800, Csa08g053810, Csa08g053820, Csa08g055090, Csa08g055900, Csa08g056370, Csa08g056380, Csa08g057340, Csa08g058320, Csa08g058750, Csa08g059610, Csa08g060060, Csa08g061710, Csa09g004550, Csa09g007170,
Csa09g008660, Csa09g008790, Csa09g010110, Csa09g014110, Csa09g042710, Csa09g051650, Csa09g053600, Csa09g059170, Csa09g059550, Csa09g059950, Csa09g061930, Csa09g061940, Csa09g062320, Csa09g067500, Csa09g068920, Csa09g069130, Csa09g070140, Csa09g070510, Csa09g071200, Csa09g071600, Csa09g071610, Csa09g072430, Csa09g072530, Csa09g072650, Csa09g072660,
Csa09g072900, Csa09g078470, Csa09g079540, Csa09g079930, Csa09g079940, Csa09g086560, Csa09g087340, Csa09g087350, Csa09g087930, Csa09g092040, Csa09g092730, Csa09g092830, Csa09g092840, Csa09g093530, Csa09g093740, Csa09g095230, Csa09g095240, Csa09g095260, Csa09g095320, Csa09g095680, Csa09g095970, Csa09g097430, Csa09g097660, Csa10g002670, Csa10g002790,
Csa10g002930, Csa10g007840, Csa10g009730, Csa10g009940, Csa10g016400, Csa10g020020, Csa10g023100, Csa10g027010, Csa10g028130, Csa10g030040, Csa10g032420, Csa10g032590, Csa10g033500, Csa10g036220, Csa10g040080, Csa10g040370, Csa10g043120, Csa10g049100, Csa11g001590, Csa11g003030, Csa11g003290, Csa11g004110, Csa11g005910, Csa11g008630, Csa11g008780,
Csa11g008930, Csa11g010740, Csa11g011510, Csa11g014320, Csa11g015950, Csa11g016620, Csa11g017880, Csa11g023430, Csa11g023650, Csa11g026150, Csa11g027590, Csa11g030350, Csa11g030680, Csa11g030690, Csa11g032400, Csa11g033410, Csa11g033420, Csa11g040030, Csa11g041240, Csa11g041250, Csa11g041260, Csa11g041740, Csa11g053260, Csa11g058810, Csa11g058960,
Csa11g060160, Csa11g064880, Csa11g078700, Csa11g085280, Csa11g085790, Csa11g088990, Csa11g091090, Csa11g091220, Csa11g094810, Csa11g099490, Csa11g099920, Csa11g101140, Csa11g101410, Csa11g103320, Csa11g103700, Csa11g104630, Csa12g001520, Csa12g002830, Csa12g003760, Csa12g008050, Csa12g009360, Csa12g013040, Csa12g022400, Csa12g022640, Csa12g023250,
Csa12g033930, Csa12g034020, Csa12g039270, Csa12g045580, Csa12g048430, Csa12g053650, Csa12g061720, Csa12g063260, Csa12g069750, Csa12g079300, Csa12g079400, Csa12g079410, Csa12g082090, Csa13g001810, Csa13g002090, Csa13g002150, Csa13g006420, Csa13g007720, Csa13g007950, Csa13g008190, Csa13g008290, Csa13g009120, Csa13g010480, Csa13g010490, Csa13g012210,
Csa13g013460, Csa13g013730, Csa13g013970, Csa13g015660, Csa13g015870, Csa13g015880, Csa13g017260, Csa13g017790, Csa13g020540, Csa13g021060, Csa13g021380, Csa13g021420, Csa13g022910, Csa13g025790, Csa13g025800, Csa13g028690, Csa13g035020, Csa13g036610, Csa13g052650, Csa13g053940, Csa13g054030, Csa13g055470, Csa13g056320, Csa14g004600, Csa14g004730,
Csa14g004810, Csa14g005020, Csa14g005840, Csa14g007140, Csa14g007170, Csa14g007610, Csa14g007620, Csa14g007990, Csa14g008230, Csa14g011460, Csa14g011630, Csa14g016030, Csa14g016040, Csa14g017020, Csa14g017360, Csa14g017950, Csa14g017970, Csa14g020400, Csa14g022000, Csa14g024330, Csa14g025230, Csa14g025320, Csa14g025330, Csa14g025650, Csa14g025690,
Csa14g028030, Csa14g030910, Csa14g031790, Csa14g032470, Csa14g036010, Csa14g042450, Csa14g042540, Csa14g043390, Csa14g059800, Csa14g064390, Csa14g069220, Csa15g001740, Csa15g001750, Csa15g002250, Csa15g002470, Csa15g002480, Csa15g003750, Csa15g005760, Csa15g006500, Csa15g006510, Csa15g007460, Csa15g009290, Csa15g009300, Csa15g009450, Csa15g010970,
Csa15g010980, Csa15g011060, Csa15g011080, Csa15g012620, Csa15g015230, Csa15g015720, Csa15g016260, Csa15g017400, Csa15g018130, Csa15g023560, Csa15g033590, Csa15g034670, Csa15g045780, Csa15g047270, Csa15g050060, Csa15g050290, Csa15g050300, Csa15g051460, Csa15g060810, Csa15g075560, Csa16g001160, Csa16g001380, Csa16g001590, Csa16g001760, Csa16g002270,
Csa16g002990, Csa16g004410, Csa16g006650, Csa16g007270, Csa16g007280, Csa16g015710, Csa16g016700, Csa16g017240, Csa16g022880, Csa16g023270, Csa16g025470, Csa16g026930, Csa16g027270, Csa16g028980, Csa16g030330, Csa16g030440, Csa16g030460, Csa16g030720, Csa16g030730, Csa16g031130, Csa16g031950, Csa16g031960, Csa16g032340, Csa16g032860, Csa16g034240,
Csa16g037770, Csa16g039220, Csa16g039230, Csa16g040410, Csa16g043070, Csa16g043080, Csa16g043730, Csa16g043740, Csa16g043980, Csa16g044770, Csa16g044780, Csa16g045430, Csa16g047350, Csa16g048190, Csa16g048610, Csa16g049650, Csa16g051690, Csa16g052680, Csa16g053280, Csa16g055460, Csa17g001360, Csa17g005330, Csa17g005620, Csa17g006800, Csa17g006860,
Csa17g010240, Csa17g010580, Csa17g011670, Csa17g012200, Csa17g013580, Csa17g014480, Csa17g018330, Csa17g018340, Csa17g018650, Csa17g020370, Csa17g021140, Csa17g023410, Csa17g024340, Csa17g025020, Csa17g025560, Csa17g025570, Csa17g025760, Csa17g025770, Csa17g026240, Csa17g026360, Csa17g026890, Csa17g033960, Csa17g034140, Csa17g034610, Csa17g039230,
Csa17g050090, Csa17g051860, Csa17g055770, Csa17g055780, Csa17g064780, Csa17g067000, Csa17g075400, Csa17g087980, Csa17g090450, Csa17g094500, Csa17g098500, Csa18g003290, Csa18g003380, Csa18g016050, Csa18g022310, Csa18g024480, Csa18g029580, Csa18g030280, Csa18g030740, Csa18g031630, Csa18g034340, Csa18g034490, Csa18g035150, Csa18g036090, Csa18g039910,
Csa18g040240, Csa19g005150, Csa19g006960, Csa19g007560, Csa19g007570, Csa19g008540, Csa19g011210, Csa19g011330, Csa19g011470, Csa19g013110, Csa19g015830, Csa19g016040, Csa19g016620, Csa19g020420, Csa19g020430, Csa19g020610, Csa19g021660, Csa19g024480, Csa19g024490, Csa19g026890, Csa19g029320, Csa19g033670, Csa19g035470, Csa19g036330, Csa19g037940,
Csa19g039300, Csa19g040950, Csa19g043650, Csa19g048120, Csa19g048330, Csa19g048600, Csa19g052230, Csa19g057780, Csa20g002070, Csa20g002290, Csa20g005250, Csa20g005620, Csa20g005840, Csa20g006920, Csa20g008190, Csa20g008420, Csa20g009460, Csa20g009470, Csa20g011880, Csa20g011890, Csa20g015760, Csa20g016010, Csa20g016020, Csa20g017360, Csa20g018640,
Csa20g018650, Csa20g020980, Csa20g023980, Csa20g025100, Csa20g025790, Csa20g025800, Csa20g026870, Csa20g032710, Csa20g041150, Csa20g048520, Csa20g055660, Csa20g055760, Csa20g055770, Csa20g055930, Csa20g057100, Csa20g080900, SOX, SWI1, WRKY75
